Organism: Sodaliphilus pleomorphus Oil-RF-744-WCA-WT-10, genome GCF_009676955.1 (Bacteroidota); 15 of 20 orthologous groups of one pathway present.

- PurF, Glutamine phosphoribosylpyrophosphate amidotransferase (COG0034; EC 2.4.2.14): GF423_RS00665 (WP_154326528.1, 625 aa), GF423_RS10995 (WP_154328399.1, 470 aa)
  5-phospho-beta-D-ribosylamine + L-glutamate + diphosphate = 5-phospho-alpha-D-ribose 1-diphosphate + L-glutamine + H2O
- PurD, Phosphoribosylamine-glycine ligase (COG0151; EC 6.3.4.13): GF423_RS06180 (WP_154328993.1, 424 aa)
  5-phospho-beta-D-ribosylamine + glycine + ATP = N(1)-(5-phospho-beta-D-ribosyl)glycinamide + ADP + phosphate + H(+)
- PurN, Folate-dependent phosphoribosylglycinamide formyltransferase (COG0299; EC 2.1.2.2): GF423_RS03805 (WP_154327132.1, 194 aa)
  N(1)-(5-phospho-beta-D-ribosyl)glycinamide + (6R)-10-formyltetrahydrofolate = N(2)-formyl-N(1)-(5-phospho-beta-D-ribosyl)glycinamide + (6S)-5,6,7,8-tetrahydrofolate + H(+)
- PurT, Formate-dependent phosphoribosylglycinamide formyltransferase (COG0027; EC 2.1.2.-): GF423_RS12635 (WP_154328701.1, 397 aa)
- PurL1, Phosphoribosylformylglycinamidine (FGAM) synthase, synthetase domain (COG0046; EC 6.3.5.3): GF423_RS02480 (WP_154326886.1, 1231 aa)
  N(2)-formyl-N(1)-(5-phospho-beta-D-ribosyl)glycinamide + L-glutamine + ATP + H2O = 2-formamido-N(1)-(5-O-phospho-beta-D-ribosyl)acetamidine + L-glutamate + ADP + phosphate + H(+)
- PurL2, Phosphoribosylformylglycinamidine (FGAM) synthase, glutamine amidotransferase domain (COG0047; EC 6.3.5.3): GF423_RS02480 (WP_154326886.1, 1231 aa)
  N(2)-formyl-N(1)-(5-phospho-beta-D-ribosyl)glycinamide + L-glutamine + ATP + H2O = 2-formamido-N(1)-(5-O-phospho-beta-D-ribosyl)acetamidine + L-glutamate + ADP + phosphate + H(+)
- PurM, Phosphoribosylaminoimidazole (AIR) synthetase (COG0150; EC 6.3.3.1): GF423_RS13575 (WP_154328861.1, 388 aa)
  2-formamido-N(1)-(5-O-phospho-beta-D-ribosyl)acetamidine + ATP = 5-amino-1-(5-phospho-beta-D-ribosyl)imidazole + ADP + phosphate + H(+)
- PurE, Phosphoribosylcarboxyaminoimidazole (NCAIR) mutase (COG0041; EC 5.4.99.18): GF423_RS05155 (WP_154327346.1, 168 aa)
  5-carboxyamino-1-(5-phospho-D-ribosyl)imidazole + H(+) = 5-amino-1-(5-phospho-D-ribosyl)imidazole-4-carboxylate
- PurC, Phosphoribosylaminoimidazole-succinocarboxamide (SAICAR) synthase (COG0152; EC 6.3.2.6): GF423_RS08525 (WP_154327944.1, 317 aa)
  5-amino-1-(5-phospho-D-ribosyl)imidazole-4-carboxylate + L-aspartate + ATP = (2S)-2-[5-amino-1-(5-phospho-beta-D-ribosyl)imidazole-4-carboxamido]succinate + ADP + phosphate + 2 H(+)
- PurB, Adenylosuccinate lyase (COG0015; EC 4.3.2.2): GF423_RS03765 (WP_154327125.1, 447 aa)
  (1) N(6)-(1,2-dicarboxyethyl)-AMP = fumarate + AMP. (2) (2S)-2-[5-amino-1-(5-phospho-beta-D-ribosyl)imidazole-4-carboxamido]succinate = 5-amino-1-(5-phospho-beta-D-ribosyl)imidazole-4-carboxamide + fumarate
- PurH, Phosphoribosylaminoimidazolecarboxamide formyltransferase (AICAR transformylase) (COG0138; EC 2.1.2.3): GF423_RS02530 (WP_154326896.1, 509 aa)
  (6R)-10-formyltetrahydrofolate + 5-amino-1-(5-phospho-beta-D-ribosyl)imidazole-4-carboxamide = 5-formamido-1-(5-phospho-D-ribosyl)imidazole-4-carboxamide + (6S)-5,6,7,8-tetrahydrofolate
- PurA, Adenylosuccinate synthase (COG0104; EC 6.3.4.4): GF423_RS13170 (WP_154328791.1, 423 aa)
  IMP + L-aspartate + GTP = N(6)-(1,2-dicarboxyethyl)-AMP + GDP + phosphate + 2 H(+)
- GuaB, IMP dehydrogenase/GMP reductase (COG0516; EC 1.1.1.205): GF423_RS00850 (WP_154326565.1, 490 aa)
  IMP + NAD(+) + H2O = XMP + NADH + H(+)
- GuaA1, GMP synthase, glutamine amidotransferase domain (COG0518; EC 6.3.5.2): GF423_RS09975 (WP_154328214.1, 514 aa)
  XMP + L-glutamine + ATP + H2O = GMP + L-glutamate + AMP + diphosphate + 2 H(+)
- GuaA2, GMP synthase, PP-ATPase domain/subunit (COG0519; EC 6.3.5.2): GF423_RS09975 (WP_154328214.1, 514 aa)
  XMP + L-glutamine + ATP + H2O = GMP + L-glutamate + AMP + diphosphate + 2 H(+)
Not found in this genome: PurU (COG0788), PurS (COG1828), PurK (COG0026), PurP (COG1759), PurO (COG3363)

Pathway or system: Purine biosynthesis.
